A KEGG organism pathway
Organism: Phyllobacterium sp. 628 (Prokaryotes > Bacteria > Alphaproteobacteria > Phyllobacterium)
Genes are placed on KEGG's reference pathway by orthology. The organism may not use every step.

Genes:
  ligA (HB779_18385): NAD-dependent DNA ligase LigA [K01972; EC 6.5.1.2]
  HB779_11835: replicative DNA helicase [K02314; EC 5.6.2.3]
  HB779_18990: DNA primase [K02316; EC 2.7.7.101]
  HB779_07530: DNA polymerase III subunit beta [K02338; EC 2.7.7.7]
  HB779_11935: DNA polymerase III subunit chi [K02339; EC 2.7.7.7]
  HB779_04265: DNA polymerase III subunit delta [K02340; EC 2.7.7.7]
  HB779_14015: DNA polymerase III subunit delta' [K02341; EC 2.7.7.7]
  dnaQ (HB779_04335): DNA polymerase III subunit epsilon [K02342; EC 2.7.7.7]
  HB779_07710: DNA polymerase III subunit gamma/tau [K02343; EC 2.7.7.7]
  ssb (HB779_14510): single-strand DNA-binding protein [K03111]
  ssb (HB779_17260): single-strand DNA-binding protein [K03111]
  rnhA (HB779_10105): ribonuclease HI [K03469; EC 3.1.26.4]
  HB779_09710: ribonuclease HII [K03470; EC 3.1.26.4]

This pathway is DNA replication - Phyllobacterium sp. 628.
KEGG pathway phyl03030
Class: Genetic Information Processing > Replication and repair
